One subsystem of EMBL GEMs Sandaracinus amylolyticus DSM 53668, a genome-scale metabolic model of Sandaracinus amylolyticus DSM 53668: 8 reactions and 6 genes.
The model file names no subsystems; reactions are grouped by the subsystem or pathway that their identifiers have in BiGG, VMH, KEGG or MetaCyc, so a group may be only a fragment of its pathway.

- CoA + H2O => 2 H+ + Pantetheine 4'-phosphate + Adenosine 3',5'-bisphosphate in the cytosol. Acyl Carrier Protein Synthase (EC 3.6.1.-), encoded by WP_053232743.1.
- 2 S-Adenosyl-L-methionine + Coproporphyrinogen III + 2 NADPH + 2 Ferredoxin (oxidized form 4:2) => 2 CO2 + 2 5'-Deoxyadenosine + 2 H+ + 2 L-Methionine + 2 NADP+ + Protoporphyrinogen IX + 2 Ferredoxin (reduced form 4:2) in the cytosol. Oxygen Independent coproporphyrinogen-III oxidase, encoded by WP_053236026.1.
- 3 FAD + Protoporphyrinogen IX => 3 FADH2 + Protoporphyrin in the cytosol. Protoporphyrinogen oxidase (anaerobic, FAD), encoded by WP_053233011.1.
- 4-Amino-5-hydroxymethyl-2-methylpyrimidine + CTP => 4-Amino-2-methyl-5-phosphomethylpyrimidine + CDP + H+ in the cytosol. Hydroxymethylpyrimidine kinase (CTP), encoded by WP_053233786.1.
- 4-Amino-5-hydroxymethyl-2-methylpyrimidine + UTP => 4-Amino-2-methyl-5-phosphomethylpyrimidine + H+ + UDP in the cytosol. Hydroxymethylpyrimidine kinase (UTP), encoded by WP_053233786.1.
- 4-Amino-5-hydroxymethyl-2-methylpyrimidine + GTP => 4-Amino-2-methyl-5-phosphomethylpyrimidine + GDP + H+ in the cytosol. Hydroxymethylpyrimidine kinase (GTP), encoded by WP_053233786.1.
- FADH2 + H+ + 5,10-Methylenetetrahydrofolate => 5-Methyltetrahydrofolate + FAD in the cytosol. 5,10-methylenetetrahydrofolate reductase (FADH2) (EC 1.7.99.5), encoded by WP_053234497.1.
- D-4'-Phosphopantothenate + CTP + L-Cysteine => N-((R)-4-Phosphopantothenoyl)-L-cysteine + CDP + H+ + Phosphate in the cytosol. Phosphopantothenate-cysteine ligase (EC 6.3.2.5), encoded by WP_053234400.1.

Subsystem: Vitamins and Cofactor Biosynthesis